Organism: Setaria viridis
Source: MapMan bin assignment (PLAZA 5.0)

Genes assigned to this bin (1):
- LOC117859187 (uncharacterized LOC117859187)

MapMan bin: Protein modification > lipidation > glycophosphatidylinositol (GPI) anchor addition > GPI pre-assembly > phosphoethanolamine transferase-I (PIG-N)
Identifier: 18.3.4.1.6
Parent bin: Protein modification > lipidation > glycophosphatidylinositol (GPI) anchor addition > GPI pre-assembly
